Protein biosynthesis > organelle machinery > plastidial ribosome > small ribosomal subunit proteome > component psRPS6
Oryza sativa ssp. japonica, MapMan bin assignment (PLAZA 5.0)

Identifier: 17.7.2.2.6
Parent bin: Protein biosynthesis > organelle machinery > plastidial ribosome > small ribosomal subunit proteome

Genes assigned to this bin (1):
- LOC4334749 (small ribosomal subunit protein bS6c)
